4-amino-4-deoxy-alpha-L-arabinose undecaprenyl phosphate biosynthesis in Candidatus Pantoea deserta

Class: Glycolipid biosynthesis. Proteins placed by automatic annotation (unreviewed entries).

Sub-pathway: 4-amino-4-deoxy-alpha-L-arabinose undecaprenyl phosphate from UDP-4-deoxy-4-formamido-beta-L-arabinose and undecaprenyl phosphate
Step 1 of 2: undecaprenyl-phosphate 4-deoxy-4-formamido-L-arabinose transferase (EC 2.4.2.53). Genes: arnC (BBB56_10660, A0A3N4PC75)
  UDP-4-deoxy-4-formamido-beta-L-arabinose + di-trans,octa-cis-undecaprenyl phosphate = 4-deoxy-4-formamido-alpha-L-arabinopyranosyl di-trans,octa-cis-undecaprenyl phosphate + UDP [RHEA:27722]
Step 2 of 2: 4-deoxy-4-formamido-L-arabinose-phosphoundecaprenol deformylase (EC 3.5.1.n3). Genes: arnD (BBB56_10670, A0A3N4NY42)
  4-deoxy-4-formamido-alpha-L-arabinopyranosyl di-trans,octa-cis-undecaprenyl phosphate + H2O = 4-amino-4-deoxy-alpha-L-arabinopyranosyl di-trans,octa-cis-undecaprenyl phosphate + formate [RHEA:27734]
